IMP biosynthesis via salvage pathway in Nocardioides glacieisoli

Class: Purine metabolism. Proteins placed by automatic annotation (unreviewed entries).

Sub-pathway: IMP from hypoxanthine
Step 1 of 1: hypoxanthine phosphoribosyltransferase (EC 2.4.2.8). Genes: hpt (EUA06_12840, A0A4Q2RN15)
  GMP + diphosphate = guanine + 5-phospho-alpha-D-ribose 1-diphosphate [RHEA:25424]
  IMP + diphosphate = hypoxanthine + 5-phospho-alpha-D-ribose 1-diphosphate [RHEA:17973]
